# Carbon fixation in photosynthetic organisms - Brachyspira hyodysenteriae ATCC 27164
KEGG pathway bhd00710
Organism: Brachyspira hyodysenteriae ATCC 27164 (Prokaryotes > Bacteria > Spirochaetota > Brachyspira)
Derived from the reference map by orthology, which does not show that the pathway is active here.
Class: Metabolism > Energy metabolism

[CAM (Crassulacean acid metabolism), light (module M00169, complete in this genome)]
(1) (S)-Malate <=> Pyruvate + CO2. (S)-Malate + NADP+ <=> Pyruvate + CO2 + NADPH + H+ (R00216, EC 1.1.1.40). Catalysed by malate dehydrogenase (oxaloacetate-decarboxylating)(NADP+): BHYOB78_08005.
(2) Pyruvate => Phosphoenolpyruvate. ATP + Pyruvate + Orthophosphate <=> AMP + Phosphoenolpyruvate + Diphosphate (R00206, EC 2.7.9.1). Catalysed by pyruvate, orthophosphate dikinase: BHYOB78_10125.

[Reductive pentose phosphate cycle (Calvin cycle) (module M00165, partly present)]
(1) CO2 + D-Ribulose 1,5-bisphosphate => 3-Phospho-D-glycerate. Reaction R00024. No gene is listed for this step.
(2) 3-Phospho-D-glycerate => 3-Phospho-D-glyceroyl phosphate. ATP + 3-Phospho-D-glycerate <=> ADP + 3-Phospho-D-glyceroyl phosphate (R01512, EC 2.7.2.3). Catalysed by phosphoglycerate kinase: BHYOB78_07665.
(3) 3-Phospho-D-glyceroyl phosphate => D-Glyceraldehyde 3-phosphate. D-Glyceraldehyde 3-phosphate + Orthophosphate + NAD+ <=> 3-Phospho-D-glyceroyl phosphate + NADH + H+ (R01061, EC 1.2.1.12). Catalysed by glyceraldehyde 3-phosphate dehydrogenase (phosphorylating): BHYOB78_07660.
(4) D-Glyceraldehyde 3-phosphate <=> Glycerone phosphate (R01015, EC 5.3.1.1). Catalysed by triosephosphate isomerase (TIM): BHYOB78_09855.
(5) D-Glyceraldehyde 3-phosphate + Glycerone phosphate => D-Fructose 1,6-bisphosphate. D-Fructose 1,6-bisphosphate <=> Glycerone phosphate + D-Glyceraldehyde 3-phosphate (R01068, EC 4.1.2.13). Catalysed by fructose-bisphosphate aldolase, class II: BHYOB78_12580, BHYOB78_07220.
(6) D-Fructose 1,6-bisphosphate => D-Fructose 6-phosphate. D-Fructose 1,6-bisphosphate + H2O <=> D-Fructose 6-phosphate + Orthophosphate (R00762, EC 3.1.3.11). Catalysed by fructose-1,6-bisphosphatase III: BHYOB78_07515.
(7) D-Fructose 6-phosphate + D-Glyceraldehyde 3-phosphate <=> D-Erythrose 4-phosphate + D-Xylulose 5-phosphate (R01067, EC 2.2.1.1). Catalysed by transketolase: BHYOB78_02530, BHYOB78_02525.
(8) D-Erythrose 4-phosphate + Glycerone phosphate => Sedoheptulose 1,7-bisphosphate. Sedoheptulose 1,7-bisphosphate <=> Glycerone phosphate + D-Erythrose 4-phosphate (R01829, EC 4.1.2.13). Catalysed by fructose-bisphosphate aldolase, class II: BHYOB78_12580, BHYOB78_07220.
(9) From the product of step 7: D-Erythrose 4-phosphate + D-Fructose 6-phosphate => Sedoheptulose 7-phosphate + D-Glyceraldehyde 3-phosphate. Sedoheptulose 7-phosphate + D-Glyceraldehyde 3-phosphate <=> D-Erythrose 4-phosphate + D-Fructose 6-phosphate (R08575, EC 2.2.1.2). Catalysed by transaldolase: BHYOB78_06300.
(10) From the product of step 8: Sedoheptulose 1,7-bisphosphate => Sedoheptulose 7-phosphate. Reaction R01845. No gene is listed for this step.
(11) Sedoheptulose 7-phosphate + D-Glyceraldehyde 3-phosphate <=> D-Ribose 5-phosphate + D-Xylulose 5-phosphate (R01641, EC 2.2.1.1). Catalysed by transketolase: BHYOB78_02530, BHYOB78_02525.
(12) D-Ribose 5-phosphate <=> D-Ribulose 5-phosphate (R01056, EC 5.3.1.6). Catalysed by ribose 5-phosphate isomerase B: BHYOB78_10840.
(13) From the product of step 11: D-Xylulose 5-phosphate => D-Ribulose 5-phosphate. D-Ribulose 5-phosphate <=> D-Xylulose 5-phosphate (R01529, EC 5.1.3.1). Catalysed by ribulose-phosphate 3-epimerase: BHYOB78_02960.
(14) D-Ribulose 5-phosphate => D-Ribulose 1,5-bisphosphate. Reaction R01523. No gene is listed for this step.

[Modules complete in this genome]
* CAM (Crassulacean acid metabolism), light (M00169)
